A KEGG organism pathway
Organism: Bernardetia aquimarina (Prokaryotes > Bacteria > Bacteroidota > Bernardetia)
Projected from a reference pathway through KEGG orthologs, so not all of it need apply to this organism.
Only part of this genome's gene assignments is listed here.

[Reaction sequence 1 (genes listed for only part of it)]
1. Glycine + Lipoylprotein => [Protein]-S8-aminomethyldihydrolipoyllysine + CO2. Reaction R03425.
2. [Protein]-S8-aminomethyldihydrolipoyllysine + Tetrahydrofolate <=> Dihydrolipoylprotein + 5,10-Methylenetetrahydrofolate + Ammonia (R04125, EC 2.1.2.10). Catalysed by glycine cleavage system T protein (aminomethyltransferase): gcvT (ACE193_00170).
3. Dihydrolipoylprotein => Lipoylprotein. Dihydrolipoylprotein + NAD+ <=> Lipoylprotein + NADH + H+ (R03815, EC 1.8.1.4). Catalysed by dihydrolipoyl dehydrogenase: lpdA (ACE193_12530), lpdA (ACE193_22090).
4. From the substrate of step 2: Glycine + Tetrahydrofolate => Ammonia + 5,10-Methylenetetrahydrofolate. Glycine + Tetrahydrofolate + NAD+ <=> 5,10-Methylenetetrahydrofolate + Ammonia + CO2 + NADH + H+ (R01221, EC 1.4.1.27). Catalysed by dihydrolipoyl dehydrogenase: lpdA; glycine cleavage system T protein (aminomethyltransferase): gcvT.

[Further reactions]
* L-Aspartate => 4-Phospho-L-aspartate. ATP + L-Aspartate <=> ADP + 4-Phospho-L-aspartate (R00480, EC 2.7.2.4). Catalysed by bifunctional aspartokinase / homoserine dehydrogenase 1: thrA (ACE193_17620).
* L-Aspartate 4-semialdehyde <=> L-Homoserine. L-Homoserine + NAD+ <=> L-Aspartate 4-semialdehyde + NADH + H+ (R01773, EC 1.1.1.3). Catalysed by bifunctional aspartokinase / homoserine dehydrogenase 1: thrA.
* L-Aspartate 4-semialdehyde <=> L-Homoserine. L-Homoserine + NADP+ <=> L-Aspartate 4-semialdehyde + NADPH + H+ (R01775, EC 1.1.1.3). Catalysed by bifunctional aspartokinase / homoserine dehydrogenase 1: thrA.
* Glycine <=> L-2-Amino-3-oxobutanoic acid. Acetyl-CoA + Glycine <=> CoA + L-2-Amino-3-oxobutanoic acid (R00371, EC 2.3.1.29). Catalysed by glycine C-acetyltransferase: kbl (ACE193_02260).

Name of this pathway: Glycine, serine and threonine metabolism - Bernardetia aquimarina
KEGG pathway ber00260
Class: Metabolism > Amino acid metabolism
